Pathway: Thiamine metabolism - Borrelia maritima
KEGG pathway bmat00730
Organism: Borrelia maritima (Prokaryotes > Bacteria > Spirochaetota > Borreliella)
Derived from the reference map by orthology, which does not show that the pathway is active here.
Only part of this genome's gene assignments is listed here.
Class: Metabolism > Metabolism of cofactors and vitamins

## Reactions
- Thiamin monophosphate => Thiamine. Thiamin monophosphate + H2O <=> Thiamine + Orthophosphate (R02135, EC 3.1.3.100). Catalysed by ribosome biogenesis GTPase / thiamine phosphate phosphatase: rsgA (DB723_00480).
- Thiamin diphosphate => Thiamin monophosphate. Thiamin diphosphate + H2O <=> Thiamin monophosphate + Orthophosphate (R00615, EC 3.6.1.-). Catalysed by ribosome biogenesis GTPase / thiamine phosphate phosphatase: rsgA.
